One subsystem of Path2Models BMID000000142423, a genome-scale metabolic model of Candidatus Blochmannia chromaiodes str. 640: 12 reactions and 10 genes.
The model assigns no subsystems; reactions are grouped by the KEGG pathway of their KEGG reaction, so a group may be only a fragment of its pathway. Arrows are two-way because the pipeline did not curate directions.

reaction | equation | compartment | EC | gene rule | PMID
CDP-diacylglycerol:L-serine 3-phosphatidyltransferase | H(+) + CMP + 3-sn-phosphatidyl-L-serine <=> a CDP-diacylglycerol + L-serine | intracellular | 2.7.8.8 | BCHRO640_585 | -
CTP:phosphatidate cytidyltransferase | H(+) + diphosphate(3-) + a CDP-diacylglycerol <=> H(+) + a 1,2-diacylglycerol-3-phosphate + CTP(3-) | intracellular | 2.7.7.41 | BCHRO640_293 | -
acyl-CoA:1-acyl-sn-glycerol-3-phosphate 2-O-acyltransferase | a 1,2-diacylglycerol-3-phosphate + CoA <=> 1-acyl-sn-glycerol 3-phosphate + acyl-CoA | intracellular | 2.3.1.51 | BCHRO640_067 | -
acyl-CoA:sn-glycerol-3-phosphate 1-O-acyltransferase | CoA + 1-acyl-sn-glycerol 3-phosphate <=> acyl-CoA + sn-glycerol 3-phosphate(2-) | intracellular | 2.3.1.15 | BCHRO640_061 or BCHRO640_430 | -
sn-Glycerol-3-phosphate:NAD+ 2-oxidoreductase | H(+) + NADH(2-) + glycerone phosphate <=> sn-glycerol 3-phosphate(2-) + NAD(+) | intracellular | 1.1.1.261, 1.1.1.8, 1.1.1.94 | BCHRO640_648 | -
sn-Glycerol-3-phosphate:NADP+ 2-oxidoreductase | H(+) + NADPH + glycerone phosphate <=> NADP(+) + sn-glycerol 3-phosphate(2-) | intracellular | 1.1.1.261, 1.1.1.94 | BCHRO640_648 | -
Phosphatidylglycerophosphate phosphohydrolase | H2O + 3-(3-sn-phosphatidyl)-sn-glycerol 1-phosphate <=> sn-glycerol 3-phosphate(2-) + phosphate | intracellular | 3.1.3.27 | BCHRO640_247 | -
CDP-diacylglycerol:sn-glycerol-3-phosphate 3-phosphatidyltransferase | H(+) + CMP + 3-(3-sn-phosphatidyl)-sn-glycerol 1-phosphate <=> a CDP-diacylglycerol + sn-glycerol 3-phosphate(2-) | intracellular | 2.7.8.5 | BCHRO640_439 | -
CDP-diacylglycerol:phosphatidylglycerol 3-phosphatidyltransferase | H(+) + CMP + a cardiolipin <=> a CDP-diacylglycerol + sn-glycerol 3-phosphate(2-) | intracellular | 2.7.8.-, 2.7.8.5 | BCHRO640_458 | -
R07390 | alditol + a cardiolipin <=> 2 sn-glycerol 3-phosphate(2-) | intracellular | 2.7.8.- | BCHRO640_458 | -
L-1-phosphatidylethanolamine:L-serine phosphatidyltransferase | ethanolamine + 3-sn-phosphatidyl-L-serine <=> sn-glycero-3-phosphoethanolamine zwitterion + L-serine | intracellular | 2.7.8.29 | BCHRO640_075 | -
Phsophatidyl-L-serine carboxy-lyase | H(+) + 3-sn-phosphatidyl-L-serine <=> CO(2) + sn-glycero-3-phosphoethanolamine zwitterion | intracellular | 4.1.1.65 | BCHRO640_075 | -

Subsystem: Glycerophospholipid metabolism